DNA replication - Escherichia coli BL21(DE3)
KEGG pathway ebe03030
Organism: Escherichia coli BL21(DE3) (Prokaryotes > Bacteria > Enterobacteria > Escherichia)
Genes are placed on KEGG's reference pathway by orthology. The organism may not use every step.
Class: Genetic Information Processing > Replication and repair

Genes:
holE (B21_01801): DNA polymerase III, theta subunit, subunit of DNA polymerase III, core enzyme and DNA polymerase III, holoenzyme [K02345; EC 2.7.7.7]
dnaQ (B21_00213): DNA polymerase III, epsilon subunit, subunit of DNA polymerase III, core enzyme and DNA polymerase III, holoenzyme [K02342; EC 2.7.7.7]
dnaE (B21_00181): DNA polymerase III, alpha subunit, subunit of DNA polymerase III, core enzyme and DNA polymerase III, holoenzyme [K02337; EC 2.7.7.7]
dnaX (B21_00426): DNA polymerase III, tau subunit, subunit of DNA polymerase III, tau subunit dimer and DNA polymerase III, holoenzyme [K02343; EC 2.7.7.7]
holB (B21_01103): DNA polymerase III, delta prime subunit, subunit of DNA polymerase III, preinitiation complex and DNA polymerase III, holoenzyme [K02341; EC 2.7.7.7]
holA (B21_00598): DNA polymerase III, delta subunit, subunit of DNA polymerase III, preinitiation complex and DNA polymerase III, holoenzyme [K02340; EC 2.7.7.7]
holD (B21_04213): DNA polymerase III, psi subunit, subunit of DNA polymerase III, preinitiation complex and DNA polymerase III, holoenzyme [K02344; EC 2.7.7.7]
holC (B21_04089): DNA polymerase III, chi subunit, subunit of DNA polymerase III, preinitiation complex and DNA polymerase III, holoenzyme [K02339; EC 2.7.7.7]
dnaN (B21_03528): dnaN, subunit of DNA polymerase III, beta subunit and DNA polymerase III, holoenzyme [K02338; EC 2.7.7.7]
dnaB (B21_03884): dnaB, subunit of replicative DNA helicase and primosome [K02314; EC 5.6.2.3]
dnaG (B21_02886): DNA primase, subunit of primosome [K02316; EC 2.7.7.101]
ybl164 (B21_03473): ybl164 [K03111]
ssb (B21_03891): ssDNA-binding protein [K03111]
rnhA (B21_00212): RNase HI, degrades RNA of DNA-RNA hybrids, participates in DNA replication [K03469; EC 3.1.26.4]
rnhB (B21_00180): RNAse HII, degrades RNA of DNA-RNA hybrids [K03470; EC 3.1.26.4]
polA (B21_03698): DNA polymerase I, 5'--> 3' polymerase, 5'--> 3' and 3'--> 5' exonuclease [K02335; EC 2.7.7.7]
ligA (B21_02272): DNA ligase [K01972; EC 6.5.1.2]
ligB (B21_03456): DNA ligase [K01972; EC 6.5.1.2]
